A KEGG organism pathway
Organism: Niveispirillum cyanobacteriorum (Prokaryotes > Bacteria > Alphaproteobacteria > Niveispirillum)
Projected from a reference pathway through KEGG orthologs, so not all of it need apply to this organism.

Reaction sequence 1:
(1) 3-Phospho-D-glycerate => 3-Phosphonooxypyruvate. 3-Phospho-D-glycerate + NAD+ <=> 3-Phosphonooxypyruvate + NADH + H+ (R01513, EC 1.1.1.95). Catalysed by D-3-phosphoglycerate dehydrogenase / 2-oxoglutarate reductase: C0V82_06200.
(2) 3-Phosphonooxypyruvate => O-Phospho-L-serine. O-Phospho-L-serine + 2-Oxoglutarate <=> 3-Phosphonooxypyruvate + L-Glutamate (R04173, EC 2.6.1.52). Catalysed by phosphoserine aminotransferase: C0V82_06205.
(3) O-Phospho-L-serine => L-Serine. O-Phospho-L-serine + H2O <=> L-Serine + Orthophosphate (R00582, EC 3.1.3.3). Catalysed by phosphoserine phosphatase: serB (C0V82_02770).

Reaction sequence 2 (genes listed for only part of it):
(1) Glycine => L-Serine. 5,10-Methylenetetrahydrofolate + Glycine + H2O <=> Tetrahydrofolate + L-Serine (R00945, EC 2.1.2.1). Catalysed by glycine hydroxymethyltransferase: glyA (C0V82_23540).
(2) L-Serine => Hydroxypyruvate. Reaction R00588. No gene is listed for this step.
(3) Hydroxypyruvate => D-Glycerate. Reaction R01388. No gene is listed for this step.
(4) D-Glycerate => 2-Phospho-D-glycerate. D-Glycerate + ATP <=> 2-Phospho-D-glycerate + ADP (R08572, EC 2.7.1.165). Catalysed by glycerate 2-kinase: C0V82_19735.
(5) 2-Phospho-D-glycerate <=> Phosphoenolpyruvate. 2-Phospho-D-glycerate <=> Phosphoenolpyruvate + H2O (R00658, EC 4.2.1.11). Catalysed by enolase 1/2/3: C0V82_02630.
(6) Phosphoenolpyruvate => Oxaloacetate. Orthophosphate + Oxaloacetate <=> H2O + Phosphoenolpyruvate + CO2 (R00345, EC 4.1.1.31). Catalysed by phosphoenolpyruvate carboxylase: C0V82_05105.
(7) Oxaloacetate => (S)-Malate. (S)-Malate + NAD+ <=> Oxaloacetate + NADH + H+ (R00342, EC 1.1.1.37). Catalysed by malate dehydrogenase: mdh (C0V82_10445).
(8) (S)-Malate => L-Malyl-CoA. Reaction R01256. No gene is listed for this step.
(9) L-Malyl-CoA => Glyoxylate. Reaction R00473. No gene is listed for this step.
(10) Glyoxylate => Glycine. Reaction R00588. No gene is listed for this step.

Further reactions:
* Acetate <=> Acetyl-CoA. ATP + Acetate + CoA <=> AMP + Diphosphate + Acetyl-CoA (R00235, EC 6.2.1.1). Catalysed by acetyl-CoA synthetase: acs (C0V82_15350).
* (2R)-3-Sulfolactate => 3-Sulfopyruvate. (2R)-3-Sulfolactate + NAD+ <=> 3-Sulfopyruvate + NADH + H+ (R07136, EC 1.1.1.37). Catalysed by malate dehydrogenase: mdh.
* Glycerone phosphate <=> D-Fructose 1,6-bisphosphate. D-Fructose 1,6-bisphosphate <=> Glycerone phosphate + D-Glyceraldehyde 3-phosphate (R01068, EC 4.1.2.13). Catalysed by fructose-bisphosphate aldolase, class I: C0V82_01855.
* D-Fructose 1,6-bisphosphate => D-Fructose 6-phosphate. D-Fructose 1,6-bisphosphate + H2O <=> D-Fructose 6-phosphate + Orthophosphate (R00762, EC 3.1.3.11). Catalysed by fructose-1,6-bisphosphatase II / sedoheptulose-1,7-bisphosphatase: glpX (C0V82_01730).
* D-Fructose 6-phosphate => D-Fructose 1,6-bisphosphate. ATP + D-Fructose 6-phosphate <=> ADP + D-Fructose 1,6-bisphosphate (R00756, EC 2.7.1.11). Catalysed by ATP-dependent phosphofructokinase / diphosphate-dependent phosphofructokinase: C0V82_02400.
* L-Serine => 5,10-Methylenetetrahydromethanopterin. L-Serine + 5,6,7,8-Tetrahydromethanopterin <=> 5,10-Methylenetetrahydromethanopterin + Glycine + H2O (R09099, EC 2.1.2.1). Catalysed by glycine hydroxymethyltransferase: glyA.
* 2-Phospho-D-glycerate <=> 3-Phospho-D-glycerate (R01518, EC 5.4.2.11). Catalysed by 2,3-bisphosphoglycerate-dependent phosphoglycerate mutase: C0V82_07025.
* Formate => CO2. Formate + NAD+ <=> H+ + CO2 + NADH (R00519, EC 1.17.1.9). Catalysed by formate dehydrogenase major subunit: C0V82_16760; formate dehydrogenase iron-sulfur subunit: C0V82_16765; formate dehydrogenase subunit delta: C0V82_16750; formate dehydrogenase subunit gamma: C0V82_16770.
* Methylamine => Formaldehyde. Methylamine + H2O + 2 Amicyanin <=> Formaldehyde + Ammonia + 2 Reduced amicyanin + 2 H+ (R00606, EC 1.4.9.1). Catalysed by methylamine dehydrogenase light chain: C0V82_12880; methylamine dehydrogenase heavy chain: C0V82_12865.
* S-(Hydroxymethyl)glutathione => S-Formylglutathione. S-(Hydroxymethyl)glutathione + NAD+ <=> S-Formylglutathione + NADH + H+ (R06983, EC 1.1.1.284). Catalysed by S-(hydroxymethyl)glutathione dehydrogenase / alcohol dehydrogenase: C0V82_23695.
* S-Formylglutathione => Formate. S-Formylglutathione + H2O <=> Formate + Glutathione (R00527, EC 3.1.2.12). Catalysed by S-formylglutathione hydrolase: fghA (C0V82_23690).

This pathway is Methane metabolism - Niveispirillum cyanobacteriorum.
KEGG pathway ncb00680
Class: Metabolism > Energy metabolism

Modules complete in this genome:
* Serine biosynthesis, glycerate-3P => serine (M00020)
